MapMan bin: Amino acid metabolism > biosynthesis > shikimate family > tryptophan > tryptophan synthase heterodimer > subunit alpha
Species: Ceratophyllum demersum
Database: MapMan bin assignment (PLAZA 5.0)
Identifier: 4.1.5.3.5.1
Parent bin: Amino acid metabolism > biosynthesis > shikimate family > tryptophan > tryptophan synthase heterodimer

Genes assigned to this bin (3):
- CDE02G0658
- CDE06G0167
- CDE07G1756
